Pyruvate metabolism - Azoarcus olearius BH72
KEGG pathway azo00620
Organism: Azoarcus olearius BH72 (Prokaryotes > Bacteria > Betaproteobacteria > Azoarcus)
Genes are placed on KEGG's reference pathway by orthology. The organism may not use every step.
Class: Metabolism > Carbohydrate metabolism

## Pyruvate oxidation, pyruvate => acetyl-CoA (module M00307, complete in this genome)
(1) Pyruvate + Thiamin diphosphate => 2-(alpha-Hydroxyethyl)thiamine diphosphate. Pyruvate + Thiamin diphosphate <=> 2-(alpha-Hydroxyethyl)thiamine diphosphate + CO2 (R00014, EC 1.2.4.1). Catalysed by pyruvate dehydrogenase E1 component: pdhA (azo1373).
(2) 2-(alpha-Hydroxyethyl)thiamine diphosphate + Enzyme N6-(lipoyl)lysine <=> [Dihydrolipoyllysine-residue acetyltransferase] S-acetyldihydrolipoyllysine + Thiamin diphosphate (R03270, EC 1.2.4.1). Catalysed by pyruvate dehydrogenase E1 component: pdhA.
(3) [Dihydrolipoyllysine-residue acetyltransferase] S-acetyldihydrolipoyllysine <=> Acetyl-CoA + Enzyme N6-(dihydrolipoyl)lysine. Acetyl-CoA + Enzyme N6-(dihydrolipoyl)lysine <=> CoA + [Dihydrolipoyllysine-residue acetyltransferase] S-acetyldihydrolipoyllysine (R02569, EC 2.3.1.12). Catalysed by pyruvate dehydrogenase E2 component (dihydrolipoyllysine-residue acetyltransferase): pdhB (azo1372).
* Alternative to steps 1-3: Pyruvate => Acetyl-CoA. Pyruvate + CoA + NAD+ <=> Acetyl-CoA + CO2 + NADH + H+ (R00209, EC 1.2.1.104). Catalysed by pyruvate dehydrogenase E1 component: pdhA; dihydrolipoyl dehydrogenase: lpdA (azo1371), odhL (azo1557); pyruvate dehydrogenase E2 component (dihydrolipoyllysine-residue acetyltransferase): pdhB.
(4) Enzyme N6-(dihydrolipoyl)lysine <=> Enzyme N6-(lipoyl)lysine. Enzyme N6-(dihydrolipoyl)lysine + NAD+ <=> Enzyme N6-(lipoyl)lysine + NADH + H+ (R07618, EC 1.8.1.4). Catalysed by dihydrolipoyl dehydrogenase: lpdA, odhL.

## Phosphate acetyltransferase-acetate kinase pathway, acetyl-CoA => acetate (module M00579, complete in this genome)
(1) Acetyl-CoA <=> Acetyl phosphate. Acetyl-CoA + Orthophosphate <=> CoA + Acetyl phosphate (R00230, EC 2.3.1.8). Catalysed by phosphate acetyltransferase: pta (azo3638).
(2) Acetyl phosphate <=> Acetate. ATP + Acetate <=> ADP + Acetyl phosphate (R00315, EC 2.7.2.1). Catalysed by acetate kinase: ackA (azo3639).

## CAM (Crassulacean acid metabolism), dark (module M00168, complete in this genome)
(1) Phosphoenolpyruvate + CO2 => Oxaloacetate. Orthophosphate + Oxaloacetate <=> H2O + Phosphoenolpyruvate + CO2 (R00345, EC 4.1.1.31). Catalysed by phosphoenolpyruvate carboxylase: ppc (azo0992).
(2) Oxaloacetate <=> (S)-Malate. (S)-Malate + NAD+ <=> Oxaloacetate + NADH + H+ (R00342, EC 1.1.1.37). Catalysed by malate dehydrogenase: mdh (azo1547).

## Further reactions
* (S)-Malate <=> Pyruvate + CO2. (S)-Malate + NADP+ <=> Pyruvate + CO2 + NADPH + H+ (R00216, EC 1.1.1.40). Catalysed by malate dehydrogenase (oxaloacetate-decarboxylating)(NADP+): maeB1 (azo0821), maeB2 (azo3211).
* Pyruvate <=> Phosphoenolpyruvate. ATP + Pyruvate + H2O <=> AMP + Phosphoenolpyruvate + Orthophosphate (R00199, EC 2.7.9.2). Catalysed by pyruvate, water dikinase: ppsA1 (azo2167).
* Phosphoenolpyruvate => Pyruvate. ATP + Pyruvate <=> ADP + Phosphoenolpyruvate (R00200, EC 2.7.1.40). Catalysed by pyruvate kinase: pykA (azo2842).
* Acetyl phosphate => Acetate. Acetyl phosphate + H2O <=> Acetate + Orthophosphate (R00317, EC 3.6.1.7). Catalysed by acylphosphatase: azo3205.
* Acetate <=> Acetyl adenylate. ATP + Acetate <=> Diphosphate + Acetyl adenylate (R00316, EC 6.2.1.1). Catalysed by acetyl-CoA synthetase: acsB (azo2414).
* Acetyl adenylate <=> Acetyl-CoA. Acetyl adenylate + CoA <=> AMP + Acetyl-CoA (R00236, EC 6.2.1.1). Catalysed by acetyl-CoA synthetase: acsB.
* Acetyl-CoA => Acetoacetyl-CoA. 2 Acetyl-CoA <=> CoA + Acetoacetyl-CoA (R00238, EC 2.3.1.9). Catalysed by acetyl-CoA C-acetyltransferase: fadAx (azo0393), fadA1 (azo0464), thlA (azo2172), paaJ2 (azo2497).
* Acetyl-CoA => (R)-2-Hydroxybutane-1,2,4-tricarboxylate. Acetyl-CoA + H2O + 2-Oxoglutarate <=> (R)-2-Hydroxybutane-1,2,4-tricarboxylate + CoA (R00271, EC 2.3.3.14). Catalysed by homocitrate synthase NifV: nifV (azo0551).
* Acetyl-CoA => (S)-Malate. (S)-Malate + CoA <=> Acetyl-CoA + H2O + Glyoxylate (R00472, EC 2.3.3.9). Catalysed by malate synthase: aceB (azo1159).
* Acetate <=> Acetyl-CoA. Succinyl-CoA + Acetate <=> Acetyl-CoA + Succinate (R10343, EC 2.8.3.18). Catalysed by succinyl-CoA:acetate CoA-transferase: cat1 (azo3307).
* Acetyl-CoA => Malonyl-CoA. ATP + Acetyl-CoA + HCO3- <=> ADP + Orthophosphate + Malonyl-CoA (R00742, EC 6.4.1.2). Catalysed by acetyl-CoA carboxylase, biotin carboxylase subunit: accC1 (azo0862); acetyl-CoA carboxylase carboxyl transferase subunit alpha: accA (azo0915); acetyl-CoA carboxylase carboxyl transferase subunit beta: accD (azo1049); acetyl-CoA carboxylase biotin carboxyl carrier protein: accB (azo0864).
* Acetyl-CoA => alpha-Isopropylmalate. alpha-Isopropylmalate + CoA <=> Acetyl-CoA + 3-Methyl-2-oxobutanoic acid + H2O (R01213, EC 2.3.3.13). Catalysed by 2-isopropylmalate synthase: leuA1 (azo3162), leuA2 (azo3523).
* (R)-Lactate => Pyruvate. (R)-Lactate + 2 Ferricytochrome c <=> Pyruvate + 2 Ferrocytochrome c + 2 H+ (R00197, EC 1.1.2.4). Catalysed by D-lactate dehydrogenase (cytochrome): dld (azo3432).
* (R)-Lactate => Pyruvate. (R)-Lactate + Acceptor <=> Pyruvate + Reduced acceptor (R00297, EC 1.1.99.6). Catalysed by D-lactate dehydrogenase: azo1166.
* Phosphoenolpyruvate => Pyruvate. Nucleoside triphosphate + Pyruvate <=> NDP + Phosphoenolpyruvate (R02320, EC 2.7.1.40). Catalysed by pyruvate kinase: pykA.
* Oxaloacetate <=> Phosphoenolpyruvate. GTP + Oxaloacetate <=> GDP + Phosphoenolpyruvate + CO2 (R00431, EC 4.1.1.32). Catalysed by phosphoenolpyruvate carboxykinase (GTP): pckG (azo0820).
* Oxaloacetate <=> Phosphoenolpyruvate. ITP + Oxaloacetate <=> IDP + Phosphoenolpyruvate + CO2 (R00726, EC 4.1.1.32). Catalysed by phosphoenolpyruvate carboxykinase (GTP): pckG.
* (S)-Malate <=> Fumarate. (S)-Malate <=> Fumarate + H2O (R01082, EC 4.2.1.2). Catalysed by fumarate hydratase, class I: fumB (azo2415); fumarate hydratase, class II: fumC (azo0698).
* (S)-Lactate => Pyruvate. (S)-Lactate + 2 Ferricytochrome c <=> Pyruvate + 2 Ferrocytochrome c + 2 H+ (R00196, EC 1.1.2.3). Catalysed by L-lactate dehydrogenase (cytochrome): lldA (azo1016).
* Acetaldehyde <=> Acetyl-CoA. Acetaldehyde + CoA + NAD+ <=> Acetyl-CoA + NADH + H+ (R00228, EC 1.2.1.10). Catalysed by acetaldehyde/propanal dehydrogenase: lapF (azo1856), mhpF (azo1973), nahO (azo2432).
* Acetaldehyde <=> Acetate. Acetaldehyde + NAD+ + H2O <=> Acetate + NADH + H+ (R00710, EC 1.2.1.3). Catalysed by aldehyde dehydrogenase (NAD+): aldH (azo0215), cddD (azo2852).
* Acetaldehyde <=> Acetate. Acetaldehyde + NADP+ + H2O <=> Acetate + NADPH + H+ (R00711, EC 1.2.1.-). Catalysed by aldehyde dehydrogenase: aldA (azo2939).
* Ethanol <=> Acetaldehyde. Ethanol + NAD+ <=> Acetaldehyde + NADH + H+ (R00754, EC 1.1.1.1). Catalysed by S-(hydroxymethyl)glutathione dehydrogenase / alcohol dehydrogenase: adhC (azo3623); alcohol dehydrogenase, propanol-preferring: adhA (azo0111).
* (R)-S-Lactoylglutathione => (R)-Lactate. (R)-S-Lactoylglutathione + H2O <=> Glutathione + (R)-Lactate (R01736, EC 3.1.2.6). Catalysed by hydroxyacylglutathione hydrolase: gloB1 (azo1208), gloB2 (azo2057), ycbL (azo3823).
* (R)-S-Lactoylglutathione <=> Methylglyoxal. (R)-S-Lactoylglutathione <=> Glutathione + Methylglyoxal (R02530, EC 4.4.1.5). Catalysed by lactoylglutathione lyase: gloA1 (azo0692), lguL (azo1226), gloA2 (azo3228).
* Ethanol <=> Acetaldehyde. Ethanol + 2 Ferricytochrome c <=> 2 Ferrocytochrome c + Acetaldehyde + 2 H+ (R05198, EC 1.1.2.8). Catalysed by alcohol dehydrogenase (cytochrome c): exaA3 (azo2975), exaA5 (azo3865).

## Modules complete in this genome
* Phosphate acetyltransferase-acetate kinase pathway, acetyl-CoA => acetate (M00579)
* CAM (Crassulacean acid metabolism), dark (M00168)
* Pyruvate oxidation, pyruvate => acetyl-CoA (M00307)
